CDP-diacylglycerol biosynthesis in Nocardioides flavescens

Class: Phospholipid metabolism. Proteins placed by automatic annotation (unreviewed entries).

Sub-pathway: CDP-diacylglycerol from sn-glycerol 3-phosphate
Step 3 of 3: phosphatidate cytidylyltransferase (EC 2.7.7.41). Genes: GRQ65_00545 (A0A6L7EUZ0)
  a 1,2-diacyl-sn-glycero-3-phosphate + CTP + H(+) = a CDP-1,2-diacyl-sn-glycerol + diphosphate [RHEA:16229]
